One subsystem of AGORA2 Ureibacillus thermosphaericus str Thermo BF, a genome-scale metabolic model of Ureibacillus thermosphaericus str Thermo BF, version 2.01: 31 reactions and 29 genes.

reaction | equation | compartment | EC | gene rule | PMID
4-amino-4-deoxychorismate synthase | chorismate + L-glutamine -> 4-amino-4-deoxychorismate + L-glutamate | cytosol | 2.6.1.85 | 1160707.3.1395_22.peg | -
4-aminobenzoate synthase | 4-amino-4-deoxychorismate -> 4-Aminobenzoate + H+ + Pyruvate | cytosol | 4.1.3.38 | 1160707.3.1395_22.peg | -
dihydropteroate synthase | 2-Amino-4-hydroxy-6-hydroxymethyl-7,8-dihydropteridine + 4-Aminobenzoate -> Dihydropteroate + H2O | cytosol | 2.5.1.15 | g.24961.CDS.1629 | -
dihydrofolate synthase | ATP + Dihydropteroate + L-glutamate -> ADP + 7,8-Dihydrofolate + H+ + phosphate | cytosol | 6.3.2.12 | 1160707.3.1619_11_19.peg or 1160707.3.1620_11_19.peg | -
dihydrofolate reductase | 7,8-Dihydrofolate + NADP+ <-> Folate + NADPH | cytosol | 1.5.1.3 | g.24961.CDS.2144 or g.24961.CDS.2280 | -
Dihydrofolate Reductase | 7,8-Dihydrofolate + H+ + NADPH <-> NADP+ + 5,6,7,8-Tetrahydrofolate | cytosol | 1.5.1.3 | 1160707.3.2221_12.peg or 1160707.3.2481_12.peg | -
Folylpolyglutamate Synthetase | ATP + 4 L-glutamate + 5,6,7,8-Tetrahydrofolate -> pentaglutamyl folate (THF) + ADP + 3 H2O + H+ + phosphate | cytosol | 6.3.2.17 | 1160707.3.peg.1619 or 1160707.3.peg.1620 | -
TetrahydrofolateL-glutamate gamma-ligase (ADP-forming) | ATP + L-glutamate + 5,6,7,8-Tetrahydrofolate -> ADP + H+ + phosphate + Tetrahydrofolyl-[Glu](2) | cytosol | 6.3.2.17 | 1160707.3.1619_11_19.peg or 1160707.3.1620_11_19.peg | -
Formate-Tetrahydrofolate Ligase | ATP + Formate + 5,6,7,8-Tetrahydrofolate -> 10-Formyltetrahydrofolate + ADP + phosphate | cytosol | 6.3.2.17 | g.24961.CDS.910 | -
Folylpolyglutamate Synthetase (10Fthf) | 10-Formyltetrahydrofolate + ATP + 4 L-glutamate -> 10-formyltetrahydrofolate-[Glu](5) + ADP + 3 H2O + H+ + phosphate | cytosol | 6.3.2.17 | (g.24961.CDS.1909 or g.24961.CDS.1529) and (g.24961.CDS.1909 or g.24961.CDS.1529) | -
Methenyltetrahydrofolate Cyclohydrolase | H2O + 5,10-Methenyltetrahydrofolate <-> 10-Formyltetrahydrofolate + H+ | cytosol | 3.5.4.9 | g.24961.CDS.910 or (g.24961.CDS.214 and g.24961.CDS.214) | -
Glutamate formiminotransferase (EC 2.1.2.5) @ Glutamate formyltransferase | 5-Formiminotetrahydrofolate + L-glutamate <-> N-Formimidoyl-L-glutamate + H+ + 5,6,7,8-Tetrahydrofolate | cytosol | 2.1.2.5 | g.24961.CDS.824 | -
Glycine Cleavage System | Glycine + NAD+ + 5,6,7,8-Tetrahydrofolate -> CO2 + 5,10-Methylenetetrahydrofolate + NADH + Ammonium | cytosol | 2.1.2.10 | g.24961.CDS.1113 or g.24961.CDS.1339 | -
methylenetetrahydrofolate reductase NADPH2 | 5-Methyltetrahydrofolate + NADP+ <-> 2 H+ + 5,10-Methylenetetrahydrofolate + NADPH | cytosol | 1.5.1.20 | g.24961.CDS.2013 | -
Methylenetetrahydrofolate Dehydrogenase (NADP) | 5,10-Methylenetetrahydrofolate + NADP+ <-> 5,10-Methenyltetrahydrofolate + NADPH | cytosol | 1.5.1.5 | g.24961.CDS.214 and g.24961.CDS.214 | -
aminomethyltransferase | 5-formyltetrahydrofolate(2-) + H+ <-> H2O + 5,10-Methenyltetrahydrofolate | cytosol | - | g.24961.CDS.1113 or g.24961.CDS.1339 | -
dihydropteroate synthase | 4-Aminobenzoate + 6-hydroxymethyl-dihydropterin pyrophosphate -> Dihydropteroate + Diphosphate | cytosol | 2.5.1.15 | 1160707.3.peg.1997 | -
dihydropteroate synthase | 2-Amino-4-hydroxy-6-hydroxymethyl-7,8-dihydropteridine diphosphate + 4-Aminobenzoate -> Dihydropteroate + Diphosphate | cytosol | 2.5.1.15 | 1160707.3.1997.peg | -
alkaline phosphatase (Dihydroneopterin) | 7,8-dihydroneopterin 3-triphosphate(4-) + 3 H2O -> Dihydroneopterin + 2 H+ + 3 phosphate | cytosol | 3.1.3.1 | g.24961.CDS.2453 | -
dihydroneopterin aldolase | Dihydroneopterin -> 2-Amino-4-hydroxy-6-hydroxymethyl-7,8-dihydropteridine + glycolaldehyde | cytosol | 4.1.2.25 | 1160707.3.1996_7.peg | -
2-amino-4-hydroxy-6-hydroxymethyldihydropteridine diphosphokinase | 2-Amino-4-hydroxy-6-hydroxymethyl-7,8-dihydropteridine + ATP -> 2-Amino-4-hydroxy-6-hydroxymethyl-7,8-dihydropteridine diphosphate + AMP + H+ | cytosol | 2.7.6.3 | 1160707.3.1995.peg | -
dihydroneopterin aldolase | Dihydroneopterin -> 6-hydroxymethyl dihydropterin + glycolaldehyde | cytosol | 4.1.2.25 | 1160707.3.peg.1996 | -
6-hydroxymethyl-dihydropterin pyrophosphokinase | 6-hydroxymethyl dihydropterin + ATP -> 6-hydroxymethyl-dihydropterin pyrophosphate + AMP + H+ | cytosol | 2.7.6.3 | 1160707.3.peg.1995 | -
Meso-diaminopimelate D-dehydrogenase | meso-2,6-Diaminoheptanedioate + H2O + NADP+ <-> H+ + L-2-Amino-6-oxopimelate + NADPH + Ammonium | cytosol | 1.4.1.16 | 1160707.3.161.peg | -
Dihydroneopterin triphosphate pyrophosphatase | 7,8-dihydroneopterin 3-triphosphate(4-) + H2O -> Dihydroneopterin monophosphate + H+ + Diphosphate | cytosol | 3.6.1.- | - | -
Dihydroneopterin monophosphate dephosphorylase | Dihydroneopterin monophosphate + H2O -> Dihydroneopterin + phosphate | cytosol | 3.6.1.- | - | -
5-Formethyltetrahydrofolate Cyclo-Ligase | 5-formyltetrahydrofolate(2-) + ATP -> ADP + 5,10-Methenyltetrahydrofolate + phosphate | cytosol | 6.3.3.2 | g.24961.CDS.2734 | -
GTP 7, 8-8, 9-Dihydrolase | GTP + H2O -> Formamidopyrimidine nucleoside triphosphate | cytosol | 3.5.4.16 | g.24961.CDS.461 or g.24961.CDS.1468 | -
Formamidopyrimidine Nucleoside Triphosphate 7, 8-8, 9-Dihydrolase | Formamidopyrimidine nucleoside triphosphate + H2O -> 2,5-Diaminopyrimidine nucleoside triphosphate + Formate + H+ | cytosol | 3.5.4.16 | g.24961.CDS.461 or g.24961.CDS.1468 | -
GTP 7, 8-8, 9-Dihydrolase | 2,5-Diaminopyrimidine nucleoside triphosphate -> 2,5-Diamino-6-(5-triphosphoryl-3,4-trihydroxy-2-oxopentyl)- amino-4-oxopyrimidine | cytosol | 3.5.4.16 | g.24961.CDS.461 or g.24961.CDS.1468 | -
2-Amino-4-Hydroxy-6- (Erythro-1, 2, 3-Trihydroxypropyl) Dihydropteridine Triphosphate 7, 8-8, 9-Dihydrolase | 7,8-dihydroneopterin 3-triphosphate(4-) + H2O -> 2,5-Diamino-6-(5-triphosphoryl-3,4-trihydroxy-2-oxopentyl)- amino-4-oxopyrimidine | cytosol | 3.5.4.16 | g.24961.CDS.461 or g.24961.CDS.1468 | -

Subsystem: Folate metabolism